UMP biosynthesis via de novo pathway in Lentilactobacillus senioris DSM 24302 = JCM 17472

Class: Pyrimidine metabolism. Proteins placed by automatic annotation (unreviewed entries).

Sub-pathway: (S)-dihydroorotate from bicarbonate
Step 1 of 3: carbamoyl-phosphate synthase (glutamine-hydrolyzing) (EC 6.3.5.5); glutaminase (EC 3.5.1.2). Genes: carA (FC56_GL000571, A0A0R2D033)
  hydrogencarbonate + L-glutamine + 2 ATP + H2O = carbamoyl phosphate + L-glutamate + 2 ADP + phosphate + 2 H(+) [RHEA:18633]
  L-glutamine + H2O = L-glutamate + NH4(+) [RHEA:15889]

Sub-pathway: UMP from orotate
Step 1 of 2: orotate phosphoribosyltransferase (EC 2.4.2.10). Genes: pyrE (FC56_GL001240, A0A0R2CST1)
  orotidine 5'-phosphate + diphosphate = orotate + 5-phospho-alpha-D-ribose 1-diphosphate [RHEA:10380]
Step 2 of 2: orotidine-5'-phosphate decarboxylase (EC 4.1.1.23). Genes: pyrF (FC56_GL001239, A0A0R2CR19)
  orotidine 5'-phosphate + H(+) = UMP + CO2 [RHEA:11596]

Not placed at a step:
Member: dihydroorotate oxidase (fumarate) (EC 1.3.98.1). Genes: pyrD (FC56_GL001241, A0A0R2CR18)
  (S)-dihydroorotate + fumarate = orotate + succinate [RHEA:30059]
  (S)-dihydroorotate + A = orotate + AH2 [RHEA:18073]
